Organism: Olea europaea
Source: MapMan bin assignment (PLAZA 5.0)

Genes assigned to this bin (2):
- Oeu005003.1
- Oeu018541.1

MapMan bin: Amino acid metabolism > biosynthesis > aspartate family > aspartate-derived amino acids > isoleucine > acetolactate synthase complex > catalytic subunit
Identifier: 4.1.2.2.8.3.1
Parent bin: Amino acid metabolism > biosynthesis > aspartate family > aspartate-derived amino acids > isoleucine > acetolactate synthase complex
